Organism: Brachybacterium faecium DSM 4810. Proteins placed by automatic annotation (unreviewed entries).

Member: pyridoxal 5'-phosphate synthase (glutamine hydrolyzing) (EC 4.3.3.6). Genes: pdxS (Bfae_00350, C7MF19)
  aldehydo-D-ribose 5-phosphate + D-glyceraldehyde 3-phosphate + L-glutamine = pyridoxal 5'-phosphate + L-glutamate + phosphate + 3 H2O + H(+) [RHEA:31507]

Pathway: pyridoxal 5'-phosphate biosynthesis (cofactor biosynthesis) in Brachybacterium faecium DSM 4810.
